Protoheme biosynthesis in Smittium mucronatum

Class: Porphyrin-containing compound metabolism. Proteins placed by automatic annotation (unreviewed entries).

Sub-pathway: protoheme from protoporphyrin-IX
Step 1 of 1: protoporphyrin ferrochelatase (EC 4.98.1.1). Genes: AYI68_g550 (A0A1R0H827)
  heme b + 2 H(+) = protoporphyrin IX + Fe(2+) [RHEA:22584]
